A KEGG organism pathway
Organism: Crocosphaera subtropica (Prokaryotes > Bacteria > Cyanobacteriota > Crocosphaera)
Derived from the reference map by orthology, which does not show that the pathway is active here.

Reactions:
- Succinate semialdehyde => Succinate. Succinate semialdehyde + NAD+ + H2O <=> Succinate + NADH + H+ (R00713, EC 1.2.1.16). Catalysed by succinate-semialdehyde dehydrogenase / glutarate-semialdehyde dehydrogenase: gabD (cce_4228).
- Succinate semialdehyde => Succinate. Succinate semialdehyde + NADP+ + H2O <=> Succinate + NADPH + H+ (R00714, EC 1.2.1.16, 1.2.1.79). Catalysed by succinate-semialdehyde dehydrogenase / glutarate-semialdehyde dehydrogenase: gabD.
- Succinate <=> Fumarate. Quinone + Succinate <=> Hydroquinone + Fumarate (R02164, EC 1.3.5.1). Catalysed by succinate dehydrogenase flavoprotein subunit: sdhA (cce_0663); succinate dehydrogenase iron-sulfur subunit: sdhB (cce_3244); succinate dehydrogenase cytochrome b subunit: cce_3228.
- Pyruvate => (S)-2-Acetolactate. (S)-2-Acetolactate + CO2 <=> 2 Pyruvate (R00226, EC 2.2.1.6). Catalysed by acetolactate synthase I/II/III large subunit: ilvB (cce_4227), ilvG (cce_4478); acetolactate synthase I/III small subunit: ilvN (cce_0628).
- Pyruvate => Acetyl-CoA. 2 Reduced ferredoxin + Acetyl-CoA + CO2 + 2 H+ <=> 2 Oxidized ferredoxin + Pyruvate + CoA (R01196, EC 1.2.7.1). Catalysed by pyruvate-ferredoxin/flavodoxin oxidoreductase: nifJ (cce_0953).

Name of this pathway: Butanoate metabolism - Crocosphaera subtropica
KEGG pathway cyt00650
Class: Metabolism > Carbohydrate metabolism
